Organism: Leptospirillum ferriphilum YSK. Proteins placed by automatic annotation (unreviewed entries).

Sub-pathway: (S)-tetrahydrodipicolinate from L-aspartate
Step 1 of 4: aspartate kinase (EC 2.7.2.4). Genes: Y981_06255 (A0A059XUI3)
  L-aspartate + ATP = 4-phospho-L-aspartate + ADP [RHEA:23776]
Step 2 of 4: aspartate-semialdehyde dehydrogenase (EC 1.2.1.11). Genes: asd (Y981_13025, A0A059Y1J7)
  L-aspartate 4-semialdehyde + phosphate + NADP(+) = 4-phospho-L-aspartate + NADPH + H(+) [RHEA:24284]
Step 3 of 4: 4-hydroxy-tetrahydrodipicolinate synthase (EC 4.3.3.7). Genes: dapA (Y981_12025, A0A059XVR4)
  L-aspartate 4-semialdehyde + pyruvate = (2S,4S)-4-hydroxy-2,3,4,5-tetrahydrodipicolinate + H2O + H(+) [RHEA:34171]
Step 4 of 4: 4-hydroxy-tetrahydrodipicolinate reductase (EC 1.17.1.8). Genes: dapB (Y981_12020, A0A059XRJ2)
  (S)-2,3,4,5-tetrahydrodipicolinate + NAD(+) + H2O = (2S,4S)-4-hydroxy-2,3,4,5-tetrahydrodipicolinate + NADH + H(+) [RHEA:35323]
  (S)-2,3,4,5-tetrahydrodipicolinate + NADP(+) + H2O = (2S,4S)-4-hydroxy-2,3,4,5-tetrahydrodipicolinate + NADPH + H(+) [RHEA:35331]

Sub-pathway: DL-2,6-diaminopimelate from LL-2,6-diaminopimelate
Step 1 of 1: diaminopimelate epimerase (EC 5.1.1.7). Genes: dapF (Y981_01105, A0A059XS98)
  (2S,6S)-2,6-diaminopimelate = meso-2,6-diaminopimelate [RHEA:15393]

Sub-pathway: L-lysine from DL-2,6-diaminopimelate
Step 1 of 1: diaminopimelate decarboxylase (EC 4.1.1.20). Genes: lysA (Y981_12035, A0A059Y157)
  meso-2,6-diaminopimelate + H(+) = L-lysine + CO2 [RHEA:15101]

Pathway: L-lysine biosynthesis via DAP pathway (amino-acid biosynthesis) in Leptospirillum ferriphilum YSK.
